A KEGG organism pathway
Organism: Natronosalvus halobius (Prokaryotes > Archaea > Methanobacteriota > Natronosalvus)
Genes are placed on KEGG's reference pathway by orthology. The organism may not use every step.

## Reaction sequence 1 (genes listed for only part of it)
1) Acetyl-CoA <=> Acetoacetyl-CoA. 2 Acetyl-CoA <=> CoA + Acetoacetyl-CoA (R00238, EC 2.3.1.9). Catalysed by acetyl-CoA C-acetyltransferase: NGM15_01190, NGM15_01200, NGM15_01675, NGM15_04295, NGM15_17055.
2) Acetoacetyl-CoA + Acetyl-CoA => (S)-3-Hydroxy-3-methylglutaryl-CoA. (S)-3-Hydroxy-3-methylglutaryl-CoA + CoA <=> Acetyl-CoA + H2O + Acetoacetyl-CoA (R01978, EC 2.3.3.10). Catalysed by hydroxymethylglutaryl-CoA synthase: NGM15_03100.
3) (S)-3-Hydroxy-3-methylglutaryl-CoA => (R)-Mevalonate. (R)-Mevalonate + CoA + 2 NADP+ <=> (S)-3-Hydroxy-3-methylglutaryl-CoA + 2 NADPH + 2 H+ (R02082, EC 1.1.1.34). Catalysed by hydroxymethylglutaryl-CoA reductase (NADPH): hmgA (NGM15_11760).
4) (R)-Mevalonate => (R)-5-Phosphomevalonate. ATP + (R)-Mevalonate <=> ADP + (R)-5-Phosphomevalonate (R02245, EC 2.7.1.36). Catalysed by mevalonate kinase: mvk (NGM15_00005).
5) (R)-5-Phosphomevalonate => trans-Anhydromevalonate 5-phosphate. Reaction R12894. No gene is listed for this step.
6) trans-Anhydromevalonate 5-phosphate => Isopentenyl phosphate. Reaction R12895. No gene is listed for this step.
- Alternative to steps 5-6: (R)-5-Phosphomevalonate => Isopentenyl phosphate. (R)-5-Phosphomevalonate + ATP <=> Isopentenyl phosphate + ADP + Orthophosphate + CO2 (R10561, EC 4.1.1.99). Catalysed by phosphomevalonate decarboxylase: mvaD (NGM15_08900).
7) From the product of step 3: (R)-Mevalonate => (R)-Mevalonate 3-phosphate. Reaction R10779. No gene is listed for this step.
8) (R)-Mevalonate 3-phosphate => (R)-Mevalonate 3,5-bisphosphate. Reaction R10780. No gene is listed for this step.
9) (R)-Mevalonate 3,5-bisphosphate => Isopentenyl phosphate. Reaction R10781. No gene is listed for this step.
10) Isopentenyl phosphate => Isopentenyl diphosphate. ATP + Isopentenyl phosphate <=> ADP + Isopentenyl diphosphate (R10093, EC 2.7.4.26). Catalysed by isopentenyl phosphate kinase: NGM15_00010.
11) Isopentenyl diphosphate <=> Dimethylallyl diphosphate (R01123, EC 5.3.3.2). Catalysed by isopentenyl-diphosphate Delta-isomerase: fni (NGM15_12660), NGM15_14600.

## Reaction sequence 2
1) Dimethylallyl diphosphate + Isopentenyl diphosphate => Geranyl diphosphate. Dimethylallyl diphosphate + Isopentenyl diphosphate <=> Diphosphate + Geranyl diphosphate (R01658, EC 2.5.1.1). Catalysed by geranylgeranyl diphosphate synthase, type I: NGM15_04585, NGM15_13180.
2) Geranyl diphosphate + Isopentenyl diphosphate => trans,trans-Farnesyl diphosphate. Geranyl diphosphate + Isopentenyl diphosphate <=> Diphosphate + trans,trans-Farnesyl diphosphate (R02003, EC 2.5.1.10). Catalysed by geranylgeranyl diphosphate synthase, type I: NGM15_04585, NGM15_13180.
3) trans,trans-Farnesyl diphosphate + Isopentenyl diphosphate => Geranylgeranyl diphosphate. trans,trans-Farnesyl diphosphate + Isopentenyl diphosphate <=> Diphosphate + Geranylgeranyl diphosphate (R02061, EC 2.5.1.29). Catalysed by geranylgeranyl diphosphate synthase, type I: NGM15_04585, NGM15_13180.

## Further reactions
- trans,trans-Farnesyl diphosphate => di-trans,poly-cis-Undecaprenyl diphosphate. trans,trans-Farnesyl diphosphate + 8 Isopentenyl diphosphate <=> di-trans,poly-cis-Undecaprenyl diphosphate + 8 Diphosphate (R06447, EC 2.5.1.31). Catalysed by undecaprenyl diphosphate synthase: NGM15_11060.
- Geranylgeranyl diphosphate => tritrans,heptacis-Undecaprenyl diphosphate. Geranylgeranyl diphosphate + 7 Isopentenyl diphosphate <=> 7 Diphosphate + tritrans,heptacis-Undecaprenyl diphosphate (R09730, EC 2.5.1.89). Catalysed by tritrans,polycis-undecaprenyl-diphosphate synthase [geranylgeranyl-diphosphate specific]: uppS (NGM15_11090).

## Compounds on the reference map, across all species
Pyruvate; Acetyl-CoA; D-Glyceraldehyde 3-phosphate; Isopentenyl diphosphate; Dimethylallyl diphosphate; Acetoacetyl-CoA; Geranyl diphosphate; Geranylgeranyl diphosphate; (S)-3-Hydroxy-3-methylglutaryl-CoA; (R)-Mevalonate; trans,trans-Farnesyl diphosphate; (R)-5-Phosphomevalonate; (2E,6E)-Farnesol; (R)-5-Diphosphomevalonate; all-trans-Hexaprenyl diphosphate; cis-1,4-Polyisoprene; 2-trans,6-trans-Farnesal; all-trans-Nonaprenyl diphosphate; all-trans-Octaprenyl diphosphate; all-trans-Heptaprenyl diphosphate; Protein C-terminal S-farnesyl-L-cysteine; di-trans,poly-cis-Undecaprenyl diphosphate; Protein C-terminal S-farnesyl-L-cysteine methyl ester; Phytyl diphosphate; ditrans,polycis-Polyprenyl diphosphate; Polyprenol; 2-C-Methyl-D-erythritol 4-phosphate; 4-(Cytidine 5'-diphospho)-2-C-methyl-D-erythritol; 2-Phospho-4-(cytidine 5'-diphospho)-2-C-methyl-D-erythritol; 1-Deoxy-D-xylulose 5-phosphate; 2-C-Methyl-D-erythritol 2,4-cyclodiphosphate; 1-Hydroxy-2-methyl-2-butenyl 4-diphosphate; Isoprene; 2-cis,6-trans-Farnesyl diphosphate; all-trans-Decaprenyl diphosphate; trans,octacis-Decaprenyl diphosphate; Farnesylcysteine; 2-cis,6-cis-Farnesyl diphosphate; tritrans,heptacis-Undecaprenyl diphosphate; trans,polycis-Polyprenyl diphosphate; S-Farnesyl protein; trans,trans-Farnesyl phosphate; Isopentenyl phosphate; (R)-Mevalonate 3-phosphate; (R)-Mevalonate 3,5-bisphosphate; trans-Anhydromevalonate 5-phosphate

This pathway is Terpenoid backbone biosynthesis - Natronosalvus halobius.
KEGG pathway halv00900
Class: Metabolism > Metabolism of terpenoids and polyketides

Terpenoids, also known as isoprenoids, are a large class of natural products consisting of isoprene (C5) units. There are two biosynthetic pathways, the mevalonate pathway and the non-mevalonate pathway or the MEP/DOXP pathway, for the terpenoid building blocks: isopentenyl diphosphate (IPP) and dimethylallyl diphosphate (DMAPP). The action of prenyltransferases then generates higher-order building blocks: geranyl diphosphate (GPP), farsenyl diphosphate (FPP), and geranylgeranyl diphosphate (GGPP), which are the precursors of monoterpenoids (C10), sesquiterpenoids (C15), and diterpenoids (C20), respectively. Condensation of these building blocks gives rise to the precursors of sterols (C30) and carotenoids (C40). The MEP/DOXP pathway is absent in higher animals and fungi, but in green plants the MEP/DOXP and mevalonate pathways co-exist in separate cellular compartments. The MEP/DOXP pathway, operating in the plastids, is responsible for the formation of essential oil monoterpenes and linalyl acetate, some sesquiterpenes, diterpenes, and carotenoids and phytol. The mevalonate pathway, operating in the cytosol, gives rise to triterpenes, sterols, and most sesquiterpenes.

## Modules complete in this genome
- C10-C20 isoprenoid biosynthesis, bacteria (M00364)
- C10-C20 isoprenoid biosynthesis, archaea (M00365)
- C5 isoprenoid biosynthesis, mevalonate pathway, archaea (M00849)

## Related pathways
- Glycolysis / Gluconeogenesis; Steroid biosynthesis; Ubiquinone and other terpenoid-quinone biosynthesis; Cysteine and methionine metabolism; Carotenoid biosynthesis; Sesquiterpenoid and triterpenoid biosynthesis
